Organism: Ramlibacter tataouinensis TTB310. Proteins placed by automatic annotation (unreviewed entries).

Sub-pathway: malonyl-CoA from acetyl-CoA
Step 1 of 1: biotin carboxylase (EC 6.3.4.14). Genes: accC (Rta_09990, F5XZQ4)
  N(6)-biotinyl-L-lysyl-[protein] + hydrogencarbonate + ATP = N(6)-carboxybiotinyl-L-lysyl-[protein] + ADP + phosphate + H(+) [RHEA:13501]
Step 1 of 1: acetyl-CoA carboxytransferase (EC 2.1.3.15). Genes: accA (Rta_15420, F5Y4X7), accD (Rta_28240, F5Y5P3)
  N(6)-carboxybiotinyl-L-lysyl-[protein] + acetyl-CoA = N(6)-biotinyl-L-lysyl-[protein] + malonyl-CoA [RHEA:54728]

Pathway: malonyl-CoA biosynthesis (lipid metabolism) in Ramlibacter tataouinensis TTB310.
